Organism: Boudabousia tangfeifanii. Proteins placed by automatic annotation (unreviewed entries).

Sub-pathway: FMN from riboflavin (ATP route)
Step 1 of 1: riboflavin kinase (EC 2.7.1.26); FAD synthase (EC 2.7.7.2). Genes: BK816_05875 (A0A1D9MKN5)
  riboflavin + ATP = FMN + ADP + H(+) [RHEA:14357]
  FMN + ATP + H(+) = FAD + diphosphate [RHEA:17237]

Pathway: FMN biosynthesis (cofactor biosynthesis) in Boudabousia tangfeifanii.
